Pentose phosphate pathway in Pistricoccus aurantiacus

Class: Carbohydrate degradation. Proteins placed by automatic annotation (unreviewed entries).

Sub-pathway: D-ribose 5-phosphate from D-ribulose 5-phosphate (non-oxidative stage)
Step 1 of 1: ribose-5-phosphate isomerase (EC 5.3.1.6). Genes: rpiA (FGL86_04375, A0A5B8SNV0)
  aldehydo-D-ribose 5-phosphate = D-ribulose 5-phosphate [RHEA:14657]

Sub-pathway: D-glyceraldehyde 3-phosphate and beta-D-fructose 6-phosphate from D-ribose 5-phosphate and D-xylulose 5-phosphate (non-oxidative stage)
Step 2 of 3: transaldolase (EC 2.2.1.2). Genes: tal (FGL86_10960, A0A5B8SVJ7)
  D-sedoheptulose 7-phosphate + D-glyceraldehyde 3-phosphate = D-erythrose 4-phosphate + beta-D-fructose 6-phosphate [RHEA:17053]

Sub-pathway: D-ribulose 5-phosphate from D-glucose 6-phosphate (oxidative stage)
Step 1 of 3: glucose-6-phosphate dehydrogenase (NADP(+)) (EC 1.1.1.49); glucose-6-phosphate dehydrogenase [NAD(P)(+)] (EC 1.1.1.363). Genes: zwf (FGL86_17660, A0A5B8SWA9)
  D-glucose 6-phosphate + NADP(+) = 6-phospho-D-glucono-1,5-lactone + NADPH + H(+) [RHEA:15841]
Step 2 of 3: 6-phosphogluconolactonase (EC 3.1.1.31). Genes: pgl (FGL86_17655, A0A5B8T151)
  6-phospho-D-glucono-1,5-lactone + H2O = 6-phospho-D-gluconate + H(+) [RHEA:12556]
